Gluconeogenesis in Tenacibaculum soleae

Class: Carbohydrate biosynthesis. Proteins placed by automatic annotation (unreviewed entries).

Member: glucose-6-phosphate isomerase (EC 5.3.1.9). Genes: pgi (BA195_01575, A0A1B9Y0Y3)
  alpha-D-glucose 6-phosphate = beta-D-fructose 6-phosphate [RHEA:11816]
Member: triose-phosphate isomerase (EC 5.3.1.1). Genes: tpiA (BA195_05665, A0A1B9Y304)
  D-glyceraldehyde 3-phosphate = dihydroxyacetone phosphate [RHEA:18585]
Member: phosphoenolpyruvate carboxykinase (ATP) (EC 4.1.1.49). Genes: pckA (BA195_05115, A0A1B9Y2P8)
  oxaloacetate + ATP = phosphoenolpyruvate + ADP + CO2 [RHEA:18617]
Member: pyruvate carboxylase (EC 6.4.1.1). Genes: BA195_05565 (A0A1B9Y2W7)
  hydrogencarbonate + pyruvate + ATP = oxaloacetate + ADP + phosphate + H(+) [RHEA:20844]
